Sphingomonas sanxanigenens DSM 19645 = NX02
===========================================

Carbohydrate-active enzymes of this genome, by CAZy family (locus or protein name [GenBank protein]).
Taxonomy ID: 1123269
Lineage: cellular organisms; Bacteria; Pseudomonadati; Pseudomonadota; Alphaproteobacteria; Sphingomonadales; Sphingomonadaceae; Sphingomonas; Sphingomonas sanxanigenens
Glycoside Hydrolases (GH) in 102 proteins; GlycosylTransferases (GT) in 45 proteins; Polysaccharide Lyases (PL) in 6 proteins; Carbohydrate Esterases (CE) in 5 proteins; Carbohydrate-Binding Modules (CBM) in 13 proteins

GH1
  NX02_18045 [AHE55278.1]
GH2
  NX02_03910 [AHE52535.1]
  NX02_13995 [AHE54490.1]
  NX02_15260 [AHE54735.1]
GH2+CBMnc
  NX02_04685 [AHE52679.1]
GH3
  NX02_06215 [AHE52973.1]
  NX02_00070 [AHE51783.1]
  NX02_01225 [AHE52011.1]
  NX02_01230 [AHE52012.1]
  NX02_06245 [AHE52979.1]
  NX02_17245 [AHE55127.1]
  NX02_18250 [AHE55319.1]
  NX02_26545 [AHE56901.1]
  NX02_28705 [AHE57320.1]
GH5
  NX02_27800 [AHE57143.1]
GH8
  NX02_16135 [AHE54907.1]
GH10
  NX02_12795 [AHE54257.1]
GH13
  NX02_01750 [AHE52112.1]
  NX02_08375 [AHE53399.1]
GH15
  NX02_23045 [AHE56226.1]
GH23
  NX02_06835 [AHE53097.1]
  NX02_11140 [AHE53940.1]
  NX02_12020 [AHE54110.1]
  NX02_15830 [AHE54846.1]
  NX02_19635 [AHE55586.1]
GH25
  NX02_13465 [AHE54386.1]
GH27
  NX02_16900 [AHE55058.1]
GH27+CBM51
  NX02_07590 [AHE53243.1]
GH28
  NX02_08660 [AHE53455.1]
  NX02_08740 [AHE53471.1]
  NX02_14280 [AHE54543.1]
  NX02_20925 [AHE55826.1]
  NX02_22710 [AHE56160.1]
  NX02_18870 [AHE55438.1]
GH29
  NX02_15220 [AHE54727.1]
  NX02_27555 [AHE57095.1]
GH31
  NX02_15225 [AHE54728.1]
  NX02_20260 [AHE55709.1]
GH32
  NX02_07445 [AHE53215.1]
  NX02_07455 [AHE53217.1]
GH35
  NX02_15190 [AHE54721.1]
  NX02_22850 [AHE56188.1]
  NX02_22720 [AHE56162.1]
GH37
  NX02_06940 [AHE53115.1]
GH39
  NX02_00890 [AHE51944.1]
GH42
  NX02_18065 [AHE55282.1]
GH43
  NX02_07150 [AHE53157.1]
  NX02_07605 [AHE53246.1]
  NX02_12665 [AHE54231.1]
  NX02_22750 [AHE56168.1]
  NX02_27810 [AHE57145.1]
  NX02_22860 [AHE56190.1]
GH43+CBM91
  NX02_07530 [AHE53231.1]
  NX02_07595 [AHE53244.1]
  NX02_07600 [AHE53245.1]
  NX02_10280 [AHE53773.1]
  NX02_12790 [AHE54256.1]
GH51
  NX02_12670 [AHE54232.1]
  NX02_06495 (fragment) [AHE53029.1]
  NX02_07545 (fragment) [AHE53234.1]
GH53
  NX02_22855 [AHE56189.1]
  NX02_23095 [AHE56235.1]
GH55
  NX02_23890 [AHE56388.1]
  NX02_23880 [AHE56386.1]
GH67
  NX02_01220 [AHE52010.1]
GH73
  NX02_10950 [AHE53903.1]
GH77
  NX02_08370 [AHE53398.1]
GH78
  NX02_08680 [AHE53459.1]
GH79
  NX02_01280 [AHE52022.1]
GH92
  NX02_p1585 [AKH18958.1]
GH95
  NX02_01275 [AHE52021.1]
  NX02_10160 [AHE53749.1]
  NX02_25015 [AHE56610.1]
GH102
  NX02_00035 [AHE51776.1]
GH103
  NX02_11760 [AHE54060.1]
GH105
  NX02_15250 [AHE54733.1]
  NX02_22725 [AHE56163.1]
  NX02_p1590 [AKH18959.1]
GH106
  NX02_20265 [AHE55710.1]
GH108
  NX02_04530 [AHE52650.1]
GH115
  NX02_00815 [AHE51929.1]
  NX02_06490 [AHE53028.1]
  NX02_06500 (fragment) [AHE53030.1]
GH130
  NX02_01755 [AHE52113.1]
  NX02_27230 [AHE57032.1]
  NX02_p1125 [AKH18866.1]
  NX02_p1085 [AKH18858.1]
  NX02_p0245 [AKH18690.1]
  NX02_p0370 [AKH18715.1]
  NX02_p0880 [AKH18817.1]
GH141
  NX02_08675 [AHE53458.1]
GH146
  NX02_19030 [AHE55470.1]
  NX02_07355 [AHE53197.1]
GH154
  NX02_15270 [AHE54737.1]
GH159
  NX02_22735 [AHE56165.1]
GH171
  NX02_16500 [AHE54979.1]
GH186
  NX02_25230 [AHE56653.1]
GT1
  NX02_18650 [AHE55399.1]
  NX02_01075 (fragment) [AHE51981.1]
GT2
  NX02_24170 [AHE56442.1]
  NX02_21065 [AHE51733.1]
  NX02_05090 [AHE52758.1]
  NX02_16120 [AHE54904.1]
  NX02_16625 [AHE55003.1]
  NX02_16650 [AHE55008.1]
  NX02_17895 [AHE55251.1]
  NX02_21605 [AHE55952.1]
  NX02_24200 [AHE56448.1]
  NX02_25225 [AHE56652.1]
  NX02_00185 (probable fragment) [AHE51806.1]
  NX02_08890 [AHE53501.1]
  NX02_16645 [AHE55007.1]
GT4
  NX02_00195 [AHE51808.1]
  NX02_01520 [AHE52069.1]
  NX02_01745 [AHE52111.1]
  NX02_04645 [AHE52671.1]
  NX02_10600 [AHE53837.1]
  NX02_16725 [AHE55023.1]
  NX02_21035 [AHE55848.1]
  NX02_24770 [AHE56561.1]
  NX02_24830 [AHE56573.1]
  NX02_27225 [AHE57031.1]
  NX02_01730 (fragment) [AHE52108.1]
  NX02_16660 [AHE55010.1]
  NX02_17910 [AHE55254.1]
  NX02_21610 (fragment) [AHE55953.1]
  NX02_24825 [AHE56572.1]
  NX02_p0240 [AKH18689.1]
GT5
  NX02_08345 (fragment) [AHE53393.1]
GT20
  NX02_23050 [AHE56227.1]
GT26
  NX02_16690 [AHE55016.1]
GT28
  NX02_00740 [AHE51914.1]
GT39
  NX02_08895 [AHE53502.1]
GT51
  NX02_22390 [AHE56098.1]
  NX02_25500 [AHE56706.1]
  NX02_05610 [AHE52859.1]
  NX02_27335 [AHE57053.1]
  NX02_04985 [AHE52738.1]
GT84+GH189+GH94
  NX02_01920 [AHE52145.1]
GT107
  NX02_01720 [AHE52106.1]
GT119
  NX02_05490 [AHE52835.1]
  NX02_00735 [AHE51913.1]
PL1
  NX02_10265 (fragment) [AHE53770.1]
PL11
  NX02_27730 [AHE57129.1]
PL22
  NX02_05700 [AHE52876.1]
  NX02_22685 [AHE56155.1]
PL26
  NX02_22690 [AHE56156.1]
PL42
  NX02_05120 [AHE52764.1]
CE4
  NX02_01475 [AHE52060.1]
CE12
  NX02_27735 [AHE57130.1]
  NX02_22705 [AHE56159.1]
CE15
  NX02_01290 [AHE52024.1]
CE20
  NX02_07575 [AHE53240.1]
CBM6
  NX02_13610 (fragment) [AHE54415.1]
CBM48+GH13
  NX02_08360 [AHE53396.1]
  NX02_08355 [AHE53395.1]
  NX02_08365 (fragment) [AHE53397.1]
CBM50+CBM50
  NX02_15020 [AHE54688.1]
  NX02_10420 [AHE53801.1]